Protein glycosylation in [Bacteroides] pectinophilus ATCC 43243

Class: Protein modification. Proteins placed by automatic annotation (unreviewed entries).

Other members. Genes: BACPEC_02099 (B7ASP4)
